A KEGG organism pathway
Organism: Aegicerorhabdus qinzhovensis (Prokaryotes > Bacteria > other Gammaproteobacteria > Aegicerorhabdus)
The steps and any description are KEGG's general ones. This genome's genes are matched to them by orthology.
Only part of this genome's gene assignments is listed here.

Reactions
  GTP => 2,5-Diamino-6-(5-phospho-D-ribosylamino)pyrimidin-4(3H)-one. GTP + 4 H2O <=> Formate + 2,5-Diamino-6-(5-phospho-D-ribosylamino)pyrimidin-4(3H)-one + 2 Orthophosphate (R00425, EC 3.5.4.25). Catalysed by 3,4-dihydroxy 2-butanone 4-phosphate synthase / GTP cyclohydrolase II: ribBA (WDB71_02725).
  D-Ribulose 5-phosphate => L-3,4-Dihydroxybutan-2-one 4-phosphate. D-Ribulose 5-phosphate <=> L-3,4-Dihydroxybutan-2-one 4-phosphate + Formate (R07281, EC 4.1.99.12). Catalysed by 3,4-dihydroxy 2-butanone 4-phosphate synthase / GTP cyclohydrolase II: ribBA.

Name of this pathway: Riboflavin metabolism - Aegicerorhabdus qinzhovensis
KEGG pathway aqn00740
Class: Metabolism > Metabolism of cofactors and vitamins
